Organism: Chondrus crispus
Source: MapMan bin assignment (Mercator4 X4, Ensembl Plants 39)

Genes assigned to this bin (1):
- CHC_T00001543001 (hypothetical protein)

MapMan bin: Cellular respiration > oxidative phosphorylation > NADH dehydrogenase complex > non-core components > beta subcomplex > NDUFB2 component
Identifier: 2.4.1.4.2.1
Parent bin: Cellular respiration > oxidative phosphorylation > NADH dehydrogenase complex > non-core components > beta subcomplex
